MapMan bin: Nutrient uptake > sulfur assimilation
Species: Daucus carota
Database: MapMan bin assignment (PLAZA 5.0)
Identifier: 25.2
Parent bin: Nutrient uptake
Child terms with annotated genes: Nutrient uptake > sulfur assimilation > sulfate assimilation (6); Nutrient uptake > sulfur assimilation > sulfite detoxification (1)

Nutrient uptake > sulfur assimilation > sulfate assimilation (6):
- DCAR_010821
- DCAR_027249
- DCAR_013686
- DCAR_013858
- DCAR_030691
- DCAR_008162

Nutrient uptake > sulfur assimilation > sulfite detoxification (1):
- DCAR_021791
